# Predicted complex TSPAN11-ULBP1
Organism: Homo sapiens
Complex Portal accession: CPX-20084

Components:
TSPAN11 (Tetraspanin-11, UniProt A1L157)
ULBP1 (UL16-binding protein 1, UniProt Q9BZM6)

hu.MAP: huMAP3_14940.1
Evidence: machine learning method evidence used in automatic assertion (ECO:0008004)